Pyruvate fermentation to lactate in Enterococcus florum

Class: Fermentation. Proteins placed by automatic annotation (unreviewed entries).

Sub-pathway: (S)-lactate from pyruvate
Step 1 of 1: L-lactate dehydrogenase (EC 1.1.1.27). Genes: ldh (NRIC_37010, A0A4P5PCH0)
  (S)-lactate + NAD(+) = pyruvate + NADH + H(+) [RHEA:23444]
